A KEGG organism pathway
Organism: Acidothermus cellulolyticus (Prokaryotes > Bacteria > Actinomycetota > Acidothermus)
Genes are placed on KEGG's reference pathway by orthology. The organism may not use every step.

[Reaction sequence 1]
Step 1: D-Fructose 6-phosphate <=> D-Mannose 6-phosphate. D-Mannose 6-phosphate <=> D-Fructose 6-phosphate (R00772, EC 5.3.1.8). Catalysed by mannose-6-phosphate isomerase: Acel_2098.
Step 2: D-Mannose 6-phosphate <=> D-Mannose 1-phosphate (R01818, EC 5.4.2.8). Catalysed by phosphomannomutase: Acel_0465; mannose-1-phosphate guanylyltransferase / phosphomannomutase: Acel_1231.
Step 3: D-Mannose 1-phosphate => GDP-mannose. GTP + D-Mannose 1-phosphate <=> Diphosphate + GDP-mannose (R00885, EC 2.7.7.13). Catalysed by mannose-1-phosphate guanylyltransferase: Acel_0451; mannose-1-phosphate guanylyltransferase / phosphomannomutase: Acel_1231.

[Reaction sequence 2]
Step 1: GDP-mannose => GDP-4-dehydro-6-deoxy-D-mannose. GDP-mannose <=> GDP-4-dehydro-6-deoxy-D-mannose + H2O (R00888, EC 4.2.1.47). Catalysed by GDPmannose 4,6-dehydratase: Acel_0449.
Step 2: GDP-4-dehydro-6-deoxy-D-mannose => GDP-L-fucose. GDP-L-fucose + NADP+ <=> GDP-4-dehydro-6-deoxy-D-mannose + NADPH + H+ (R05692, EC 1.1.1.271). Catalysed by GDP-L-fucose synthase: Acel_0450.

[Further reactions]
  D-Fructose => D-Fructose 6-phosphate. ATP + D-Fructose <=> ADP + D-Fructose 6-phosphate (R00760, EC 2.7.1.4). Catalysed by fructokinase: Acel_2120.
  D-Fructose 6-phosphate => D-Fructose 1,6-bisphosphate. ATP + D-Fructose 6-phosphate <=> ADP + D-Fructose 1,6-bisphosphate (R00756, EC 2.7.1.11). Catalysed by ATP-dependent phosphofructokinase / diphosphate-dependent phosphofructokinase: Acel_0983.
  D-Fructose 1,6-bisphosphate => D-Fructose 6-phosphate. D-Fructose 1,6-bisphosphate + H2O <=> D-Fructose 6-phosphate + Orthophosphate (R00762, EC 3.1.3.11). Catalysed by fructose-1,6-bisphosphatase II: Acel_1877.
  D-Fructose 6-phosphate <=> D-Fructose 1,6-bisphosphate. Diphosphate + D-Fructose 6-phosphate <=> Orthophosphate + D-Fructose 1,6-bisphosphate (R00764, EC 2.7.1.90). Catalysed by ATP-dependent phosphofructokinase / diphosphate-dependent phosphofructokinase: Acel_0983.
  D-Fructose 1,6-bisphosphate <=> D-Glyceraldehyde 3-phosphate. D-Fructose 1,6-bisphosphate <=> Glycerone phosphate + D-Glyceraldehyde 3-phosphate (R01068, EC 4.1.2.13). Catalysed by fructose-bisphosphate aldolase, class II: Acel_2125; fructose-bisphosphate aldolase, class I: Acel_0721.
  D-Glyceraldehyde 3-phosphate <=> Glycerone phosphate (R01015, EC 5.3.1.1). Catalysed by triosephosphate isomerase (TIM): Acel_1115.
  D-Fructose 1-phosphate <=> Glycerone phosphate + D-Glyceraldehyde (R02568, EC 4.1.2.13). Catalysed by fructose-bisphosphate aldolase, class II: Acel_2125; fructose-bisphosphate aldolase, class I: Acel_0721.
  1,4-beta-D-Mannan => D-Mannose. 1,4-beta-D-Mannan + (n-1) H2O <=> n D-Mannose (R01332, EC 3.2.1.78). Catalysed by mannan endo-1,4-beta-mannosidase: Acel_0616.
  alpha-D-Glucose <=> D-Fructose (R00878, EC 5.3.1.5). Catalysed by xylose isomerase: Acel_2064.
  D-Sorbitol => alpha-D-Glucose. D-Sorbitol + Oxygen <=> alpha-D-Glucose + Hydrogen peroxide (R11620, EC 1.1.3.41). Catalysed by alditol oxidase: Acel_0723.
  D-Allose 6-phosphate <=> D-Allulose 6-phosphate (R09030, EC 5.3.1.6). Catalysed by ribose 5-phosphate isomerase B: Acel_1598.
  L-Fucose => L-Fucono-1,5-lactone. L-Fucose + NAD+ <=> L-Fucono-1,5-lactone + NADH + H+ (R08926, EC 1.1.1.122). Catalysed by D-threo-aldose 1-dehydrogenase: Acel_1596.

Name of this pathway: Fructose and mannose metabolism - Acidothermus cellulolyticus
KEGG pathway ace00051
Class: Metabolism > Carbohydrate metabolism

[Modules complete in this genome]
  GDP-L-Fuc biosynthesis, GDP-Man => GDP-L-Fuc (M01016)
  GDP-Man biosynthesis, Fru-6P => GDP-Man (M01000)
